Methylglyoxal degradation in Neoundibacterium piscinae

Class: Secondary metabolite metabolism. Proteins placed by automatic annotation (unreviewed entries).

Sub-pathway: (R)-lactate from methylglyoxal
Step 1 of 2: lactoylglutathione lyase (EC 4.4.1.5). Genes: gloA (EJG51_008045, A0A6M4A5F6)
  (R)-S-lactoylglutathione = methylglyoxal + glutathione [RHEA:19069]
Step 2 of 2: hydroxyacylglutathione hydrolase (EC 3.1.2.6). Genes: gloB (EJG51_016825, A0A6M4A7D3)
  an S-(2-hydroxyacyl)glutathione + H2O = a 2-hydroxy carboxylate + glutathione + H(+) [RHEA:21864]
